Organism: Candidatus Enterovibrio escicola. Proteins placed by automatic annotation (unreviewed entries).

Sub-pathway: XMP from IMP
Step 1 of 1: IMP dehydrogenase (EC 1.1.1.205). Genes: guaB (BTN49_0376, A0A2A5T5J3)
  IMP + NAD(+) + H2O = XMP + NADH + H(+) [RHEA:11708]

Pathway: XMP biosynthesis via de novo pathway (purine metabolism) in Candidatus Enterovibrio escicola.
